L-arginine biosynthesis in Deferribacter desulfuricans SSM1

Class: Amino-acid biosynthesis. Proteins placed by automatic annotation (unreviewed entries).

Sub-pathway: N(2)-acetyl-L-ornithine from L-glutamate
Step 1 of 4: amino-acid N-acetyltransferase (EC 2.3.1.1); glutamate N-acetyltransferase (EC 2.3.1.35). Genes: argJ (DEFDS_2004, D3P9R5)
  L-glutamate + acetyl-CoA = N-acetyl-L-glutamate + CoA + H(+) [RHEA:24292]
  N(2)-acetyl-L-ornithine + L-glutamate = N-acetyl-L-glutamate + L-ornithine [RHEA:15349]
Step 2 of 4: acetylglutamate kinase (EC 2.7.2.8). Genes: argB (DEFDS_0261, D3PAZ6)
  N-acetyl-L-glutamate + ATP = N-acetyl-L-glutamyl 5-phosphate + ADP [RHEA:14629]
Step 3 of 4: N-acetyl-gamma-glutamyl-phosphate reductase (EC 1.2.1.38). Genes: argC (DEFDS_0210, D3PAU8)
  N-acetyl-L-glutamate 5-semialdehyde + phosphate + NADP(+) = N-acetyl-L-glutamyl 5-phosphate + NADPH + H(+) [RHEA:21588]
Step 4 of 4: acetylornithine transaminase (EC 2.6.1.11). Genes: argD (DEFDS_1629, D3P8P7)
  N(2)-acetyl-L-ornithine + 2-oxoglutarate = N-acetyl-L-glutamate 5-semialdehyde + L-glutamate [RHEA:18049]

Sub-pathway: carbamoyl phosphate from bicarbonate
Step 1 of 1: carbamoyl-phosphate synthase (glutamine-hydrolyzing) (EC 6.3.5.5). Genes: carA (DEFDS_1021, D3PD18)
  hydrogencarbonate + L-glutamine + 2 ATP + H2O = carbamoyl phosphate + L-glutamate + 2 ADP + phosphate + 2 H(+) [RHEA:18633]
  L-glutamine + H2O = L-glutamate + NH4(+) [RHEA:15889]
Step 1 of 1: carbamoyl-phosphate synthase (glutamine-hydrolyzing) (EC 6.3.5.5); carbamoyl-phosphate synthase (ammonia) (EC 6.3.4.16). Genes: carB (DEFDS_1217, D3PDL2)
  hydrogencarbonate + L-glutamine + 2 ATP + H2O = carbamoyl phosphate + L-glutamate + 2 ADP + phosphate + 2 H(+) [RHEA:18633]
  hydrogencarbonate + NH4(+) + 2 ATP = carbamoyl phosphate + 2 ADP + phosphate + 2 H(+) [RHEA:18029]

Sub-pathway: L-arginine from L-ornithine and carbamoyl phosphate
Step 2 of 3: argininosuccinate synthase (EC 6.3.4.5). Genes: argG (DEFDS_1627, D3P8P5)
  L-citrulline + L-aspartate + ATP = 2-(N(omega)-L-arginino)succinate + AMP + diphosphate + H(+) [RHEA:10932]
Step 3 of 3: argininosuccinate lyase (EC 4.3.2.1). Genes: argH (DEFDS_2110, D3PA18)
  2-(N(omega)-L-arginino)succinate = fumarate + L-arginine [RHEA:24020]
